Organism: Beta vulgaris
Source: MapMan bin assignment (PLAZA 5.0)

Triose-phosphate translocation (1):
EL10Ac8g20437

Biosynthesis (10):
EL10Ac1g01534 EL10Ac2g04191 EL10Ac2g04743 EL10Ac4g08748 EL10Ac4g08931 EL10Ac5g11810 EL10Ac5g11903 EL10Ac7g16023 EL10Ac7g16983 EL10Ac8g18749

Translocation (1):
EL10Ac6g13176

Degradation (31):
EL10Ac1g00097 EL10Ac1g00243 EL10Ac1g02217 EL10Ac1g02295 EL10Ac2g02777 EL10Ac2g03837 EL10Ac2g04469 EL10Ac3g05743 EL10Ac3g05836 EL10Ac3g05980 EL10Ac3g06297 EL10Ac4g08356 EL10Ac4g08918 EL10Ac4g09501 EL10Ac4g10187 EL10Ac5g13009 EL10Ac7g15784 EL10Ac7g16042 EL10Ac7g16352 EL10Ac7g16353 EL10Ac7g16895 EL10Ac7g17555 EL10Ac7g17914 EL10Ac8g18375 EL10Ac8g18976
EL10Ac8g20138 EL10Ac8g20140 EL10Ac9g21195 EL10Ac9g21196 EL10Ac9g21452 EL10Ac9g22495

Regulation of partitioning (1):
EL10Ac9g22391

MapMan bin: Carbohydrate metabolism > sucrose metabolism
Identifier: 3.1
Parent bin: Carbohydrate metabolism
Child terms with annotated genes: Carbohydrate metabolism > sucrose metabolism > triose-phosphate translocation (1); Carbohydrate metabolism > sucrose metabolism > biosynthesis (10); Carbohydrate metabolism > sucrose metabolism > translocation (1); Carbohydrate metabolism > sucrose metabolism > degradation (31); Carbohydrate metabolism > sucrose metabolism > regulation of sucrose/starch partitioning (1)
